C5-Branched dibasic acid metabolism - Algoriphagus sanaruensis
KEGG pathway alm00660
Organism: Algoriphagus sanaruensis (Prokaryotes > Bacteria > Bacteroidota > Algoriphagus)
Derived from the reference map by orthology, which does not show that the pathway is active here.
Class: Metabolism > Carbohydrate metabolism

[Isoleucine biosynthesis, pyruvate => 2-oxobutanoate (module M00535, complete in this genome)]
(1) Pyruvate => (R)-2-Methylmalate. Acetyl-CoA + Pyruvate + H2O <=> (R)-2-Methylmalate + CoA (R07399, EC 2.3.3.21). Catalysed by (R)-citramalate synthase: AO498_16800.
(2) (R)-2-Methylmalate <=> 2-Methylmaleate. (R)-2-Methylmalate <=> 2-Methylmaleate + H2O (R03896, EC 4.2.1.35). Catalysed by 3-isopropylmalate/(R)-2-methylmalate dehydratase large subunit: AO498_16810; 3-isopropylmalate/(R)-2-methylmalate dehydratase small subunit: AO498_16805.
(3) 2-Methylmaleate <=> D-erythro-3-Methylmalate. 2-Methylmaleate + H2O <=> D-erythro-3-Methylmalate (R03898, EC 4.2.1.35). Catalysed by 3-isopropylmalate/(R)-2-methylmalate dehydratase large subunit: AO498_16810; 3-isopropylmalate/(R)-2-methylmalate dehydratase small subunit: AO498_16805.
(4) D-erythro-3-Methylmalate <=> 2-Oxobutanoate. 2-Oxobutanoate + CO2 + NADH + H+ <=> D-erythro-3-Methylmalate + NAD+ (R00994, EC 1.1.1.85). Catalysed by 3-isopropylmalate dehydrogenase: AO498_16795.

[Further reactions]
  Pyruvate => (S)-2-Acetolactate. (S)-2-Acetolactate + CO2 <=> 2 Pyruvate (R00226, EC 2.2.1.6). Catalysed by acetolactate synthase I/II/III large subunit: AO498_16830; acetolactate synthase I/III small subunit: AO498_16825.
  Itaconate <=> Itaconyl-CoA. ATP + Itaconate + CoA <=> ADP + Orthophosphate + Itaconyl-CoA (R02404, EC 6.2.1.5). Catalysed by succinyl-CoA synthetase alpha subunit: AO498_06085; succinyl-CoA synthetase beta subunit: sucC (AO498_12700).

[Modules complete in this genome]
  Isoleucine biosynthesis, pyruvate => 2-oxobutanoate (M00535)
